Cell Envelope Biosynthesis in Dokdonia pacifica DSM 25597
Subsystem of EMBL GEMs Dokdonia pacifica DSM 25597, a genome-scale metabolic model of Dokdonia pacifica DSM 25597. It holds 119 reactions and 40 genes.
The model file names no subsystems; reactions are grouped by the subsystem or pathway that their identifiers have in BiGG, VMH, KEGG or MetaCyc, so a group may be only a fragment of its pathway.

- Acetoacetyl-ACP + H+ + Nicotinamide adenine dinucleotide phosphate - reduced <-> (3R)-3-Hydroxyacyl-[acyl-carrier protein] + Nicotinamide adenine dinucleotide phosphate in the cytosol. 3-oxoacyl-[acyl-carrier-protein] reductase (n-C4:0) (EC 1.1.1.100), encoded by WP_089370063.1 or WP_089370906.1 or WP_089371319.1 or WP_089372520.1.
- (3R)-3-Hydroxyacyl-[acyl-carrier protein] -> But-2-enoyl-[acyl-carrier protein] + H2O in the cytosol. 3-hydroxyacyl-[acyl-carrier-protein] dehydratase (n-C4:0) (EC 4.2.1.58), encoded by WP_089373897.1.
- But-2-enoyl-[acyl-carrier protein] + H+ + Nicotinamide adenine dinucleotide - reduced -> Butyryl-ACP (n-C4:0ACP) + Nicotinamide adenine dinucleotide in the cytosol. Enoyl-[acyl-carrier-protein] reductase (NADH) (n-C4:0) (EC 2.3.1.-), encoded by WP_089371608.1 or WP_089372390.1.
- Butyryl-ACP (n-C4:0ACP) + H+ + Malonyl-[acyl-carrier protein] -> 3-Oxohexanoyl-[acyl-carrier protein] + Acyl carrier protein + CO2 in the cytosol. 3-oxoacyl-[acyl-carrier-protein] synthase (n-C6:0) (EC 2.3.1.86), encoded by WP_089370279.1 or WP_089372191.1 or WP_089373896.1.
- 3-Oxohexanoyl-[acyl-carrier protein] + H+ + Nicotinamide adenine dinucleotide phosphate - reduced <-> (R)-3-Hydroxyhexanoyl-[acyl-carrier protein] + Nicotinamide adenine dinucleotide phosphate in the cytosol. 3-oxoacyl-[acyl-carrier-protein] reductase (n-C6:0) (EC 2.3.1.86), encoded by WP_089370063.1 or WP_089370906.1 or WP_089371319.1 or WP_089372520.1.
- (R)-3-Hydroxyhexanoyl-[acyl-carrier protein] -> H2O + Trans-Hex-2-enoyl-[acyl-carrier protein] in the cytosol. 3-hydroxyacyl-[acyl-carrier-protein] dehydratase (n-C6:0) (EC 4.2.1.59), encoded by WP_089373897.1.
- H+ + Nicotinamide adenine dinucleotide - reduced + Trans-Hex-2-enoyl-[acyl-carrier protein] -> Hexanoyl-ACP (n-C6:0ACP) + Nicotinamide adenine dinucleotide in the cytosol. Enoyl-[acyl-carrier-protein] reductase (NADH) (n-C6:0) (EC 2.3.1.-), encoded by WP_089371608.1 or WP_089372390.1.
- H+ + Hexanoyl-ACP (n-C6:0ACP) + Malonyl-[acyl-carrier protein] -> 3-Oxooctanoyl-[acyl-carrier protein] + Acyl carrier protein + CO2 in the cytosol. 3-oxoacyl-[acyl-carrier-protein] synthase (n-C8:0) (EC 2.3.1.86), encoded by WP_089370279.1 or WP_089372191.1 or WP_089373896.1.
- 3-Oxooctanoyl-[acyl-carrier protein] + H+ + Nicotinamide adenine dinucleotide phosphate - reduced <-> (R)-3-Hydroxyoctanoyl-[acyl-carrier protein] + Nicotinamide adenine dinucleotide phosphate in the cytosol. 3-oxoacyl-[acyl-carrier-protein] reductase (n-C8:0) (EC 2.3.1.86), encoded by WP_089370063.1 or WP_089370906.1 or WP_089371319.1 or WP_089372520.1.
- (R)-3-Hydroxyoctanoyl-[acyl-carrier protein] -> H2O + Trans-Oct-2-enoyl-[acyl-carrier protein] in the cytosol. 3-hydroxyacyl-[acyl-carrier-protein] dehydratase (n-C8:0) (EC 4.2.1.59), encoded by WP_089373897.1.
- H+ + Nicotinamide adenine dinucleotide - reduced + Trans-Oct-2-enoyl-[acyl-carrier protein] -> Nicotinamide adenine dinucleotide + Octanoyl-ACP (n-C8:0ACP) in the cytosol. Enoyl-[acyl-carrier-protein] reductase (NADH) (n-C8:0) (EC 2.3.1.-), encoded by WP_089371608.1 or WP_089372390.1.
- H+ + Malonyl-[acyl-carrier protein] + Octanoyl-ACP (n-C8:0ACP) -> 3-Oxodecanoyl-[acyl-carrier protein] + Acyl carrier protein + CO2 in the cytosol. 3-oxoacyl-[acyl-carrier-protein] synthase (n-C10:0) (EC 2.3.1.86), encoded by WP_089370279.1 or WP_089372191.1 or WP_089373896.1.
- 3-Oxodecanoyl-[acyl-carrier protein] + H+ + Nicotinamide adenine dinucleotide phosphate - reduced <-> (R)-3-Hydroxydecanoyl-[acyl-carrier protein] + Nicotinamide adenine dinucleotide phosphate in the cytosol. 3-oxoacyl-[acyl-carrier-protein] reductase (n-C10:0) (EC 2.3.1.86), encoded by WP_089370063.1 or WP_089370906.1 or WP_089371319.1 or WP_089372520.1.
- (R)-3-Hydroxydecanoyl-[acyl-carrier protein] -> H2O + Trans-Dec-2-enoyl-[acyl-carrier protein] in the cytosol. 3-hydroxyacyl-[acyl-carrier-protein] dehydratase (n-C10:0) (EC 4.2.1.59), encoded by WP_089373897.1.
- H+ + Nicotinamide adenine dinucleotide - reduced + Trans-Dec-2-enoyl-[acyl-carrier protein] -> Decanoyl-ACP (n-C10:0ACP) + Nicotinamide adenine dinucleotide in the cytosol. Enoyl-[acyl-carrier-protein] reductase (NADH) (n-C10:0) (EC 2.3.1.-), encoded by WP_089371608.1 or WP_089372390.1.
- Decanoyl-ACP (n-C10:0ACP) + H+ + Malonyl-[acyl-carrier protein] -> 3-Oxododecanoyl-[acyl-carrier protein] + Acyl carrier protein + CO2 in the cytosol. 3-oxoacyl-[acyl-carrier-protein] synthase (n-C12:0) (EC 2.3.1.86), encoded by WP_089370279.1 or WP_089372191.1 or WP_089373896.1.
- 3-Oxododecanoyl-[acyl-carrier protein] + H+ + Nicotinamide adenine dinucleotide phosphate - reduced <-> (R)-3-Hydroxydodecanoyl-[acyl-carrier protein] + Nicotinamide adenine dinucleotide phosphate in the cytosol. 3-oxoacyl-[acyl-carrier-protein] reductase (n-C12:0) (EC 2.3.1.86), encoded by WP_089370063.1 or WP_089370906.1 or WP_089371319.1 or WP_089372520.1.
- (R)-3-Hydroxydodecanoyl-[acyl-carrier protein] -> H2O + Trans-Dodec-2-enoyl-[acyl-carrier protein] in the cytosol. 3-hydroxyacyl-[acyl-carrier-protein] dehydratase (n-C12:0) (EC 4.2.1.59), encoded by WP_089373897.1.
- H+ + Nicotinamide adenine dinucleotide - reduced + Trans-Dodec-2-enoyl-[acyl-carrier protein] -> Dodecanoyl-ACP (n-C12:0ACP) + Nicotinamide adenine dinucleotide in the cytosol. Enoyl-[acyl-carrier-protein] reductase (NADH) (n-C12:0) (EC 2.3.1.-), encoded by WP_089371608.1 or WP_089372390.1.
- Dodecanoyl-ACP (n-C12:0ACP) + H+ + Malonyl-[acyl-carrier protein] -> 3-Oxotetradecanoyl-[acyl-carrier protein] + Acyl carrier protein + CO2 in the cytosol. 3-oxoacyl-[acyl-carrier-protein] synthase (n-C14:0) (EC 2.3.1.86), encoded by WP_089370279.1 or WP_089372191.1 or WP_089373896.1.
- 3-Oxotetradecanoyl-[acyl-carrier protein] + H+ + Nicotinamide adenine dinucleotide phosphate - reduced <-> (R)-3-Hydroxytetradecanoyl-[acyl-carrier protein] + Nicotinamide adenine dinucleotide phosphate in the cytosol. 3-oxoacyl-[acyl-carrier-protein] reductase (n-C14:0) (EC 2.3.1.86), encoded by WP_089370063.1 or WP_089370906.1 or WP_089371319.1 or WP_089372520.1.
- (R)-3-Hydroxytetradecanoyl-[acyl-carrier protein] -> H2O + Trans-Tetradec-2-enoyl-[acyl-carrier protein] in the cytosol. 3-hydroxyacyl-[acyl-carrier-protein] dehydratase (n-C14:0) (EC 4.2.1.59), encoded by WP_089373897.1.
- H+ + Nicotinamide adenine dinucleotide - reduced + Trans-Tetradec-2-enoyl-[acyl-carrier protein] -> Myristoyl-ACP (n-C14:0ACP) + Nicotinamide adenine dinucleotide in the cytosol. Enoyl-[acyl-carrier-protein] reductase (NADH) (n-C14:0) (EC 2.3.1.-), encoded by WP_089371608.1 or WP_089372390.1.
- H+ + Malonyl-[acyl-carrier protein] + Myristoyl-ACP (n-C14:0ACP) -> 3-Oxohexadecanoyl-[acyl-carrier protein] + Acyl carrier protein + CO2 in the cytosol. 3-oxoacyl-[acyl-carrier-protein] synthase (n-C16:0) (EC 2.3.1.86), encoded by WP_089370279.1 or WP_089372191.1 or WP_089373896.1.
- 3-Oxohexadecanoyl-[acyl-carrier protein] + H+ + Nicotinamide adenine dinucleotide phosphate - reduced <-> R-3-hydroxypalmitoyl-[acyl-carrier protein] + Nicotinamide adenine dinucleotide phosphate in the cytosol. 3-oxoacyl-[acyl-carrier-protein] reductase (n-C16:0) (EC 2.3.1.86), encoded by WP_089370063.1 or WP_089370906.1 or WP_089371319.1 or WP_089372520.1.
- R-3-hydroxypalmitoyl-[acyl-carrier protein] -> H2O + Trans-Hexadec-2-enoyl-[acyl-carrier protein] in the cytosol. 3-hydroxyacyl-[acyl-carrier-protein] dehydratase (n-C16:0) (EC 4.2.1.59), encoded by WP_089373897.1.
- H+ + Nicotinamide adenine dinucleotide - reduced + Trans-Hexadec-2-enoyl-[acyl-carrier protein] -> Nicotinamide adenine dinucleotide + Palmitoyl-ACP (n-C16:0ACP) in the cytosol. Enoyl-[acyl-carrier-protein] reductase (NADH) (n-C16:0) (EC 1.3.1.9), encoded by WP_089371608.1 or WP_089372390.1.
- H+ + Malonyl-[acyl-carrier protein] + Palmitoyl-ACP (n-C16:0ACP) -> 3-Oxooctadecanoyl-[acyl-carrier protein] + Acyl carrier protein + CO2 in the cytosol. 3-oxoacyl-[acyl-carrier-protein] synthase (n-C18:0) (EC 2.3.1.41), encoded by WP_089370279.1 or WP_089372191.1 or WP_089373896.1.
- 3-Oxooctadecanoyl-[acyl-carrier protein] + H+ + Nicotinamide adenine dinucleotide phosphate - reduced <-> (R)-3-Hydroxyoctadecanoyl-[acyl-carrier protein] + Nicotinamide adenine dinucleotide phosphate in the cytosol. 3-oxoacyl-[acyl-carrier-protein] reductase (n-C18:0) (EC 1.1.1.100), encoded by WP_089370063.1 or WP_089370906.1 or WP_089371319.1 or WP_089372520.1.
- (R)-3-Hydroxyoctadecanoyl-[acyl-carrier protein] -> H2O + Trans-octadec-2-enoyl-[acyl-carrier protein] in the cytosol. 3-hydroxyacyl-[acyl-carrier-protein] dehydratase (n-C18:0) (EC 4.2.1.61), encoded by WP_089373897.1.
- H+ + Nicotinamide adenine dinucleotide - reduced + Trans-octadec-2-enoyl-[acyl-carrier protein] -> Nicotinamide adenine dinucleotide + Octadecanoyl-ACP (n-C18:0ACP) in the cytosol. Enoyl-[acyl-carrier-protein] reductase (NADH) (n-C18:0) (EC 1.3.1.9), encoded by WP_089371608.1 or WP_089372390.1.
- H+ + Nicotinamide adenine dinucleotide phosphate - reduced + Trans-octadec-2-enoyl-[acyl-carrier protein] -> Nicotinamide adenine dinucleotide phosphate + Octadecanoyl-ACP (n-C18:0ACP) in the cytosol. Enoyl-[acyl-carrier-protein] reductase (NADPH) (n-C18:0) (EC 1.3.1.10), encoded by WP_089371608.1.
- Acyl carrier protein + ATP + Tetradecenoate (n-C14:1) -> AMP + Diphosphate + Cis-tetradec-7-enoyl-[acyl-carrier protein] (n-C14:1) in the cytosol. Acyl-[acyl-carrier-protein] synthetase  (n-C14:1) (EC 6.2.1.20), no gene assigned.
- H+ + Malonyl-[acyl-carrier protein] + Cis-tetradec-7-enoyl-[acyl-carrier protein] (n-C14:1) -> 3-oxo-cis-palm-9-eoyl-[acyl-carrier protein] + Acyl carrier protein + CO2 in the cytosol. 3-oxoacyl-[acyl-carrier-protein] synthase (n-C16:1) (EC 2.3.1.41), encoded by WP_089370279.1 or WP_089372191.1 or WP_089373896.1.
- 3-oxo-cis-palm-9-eoyl-[acyl-carrier protein] + H+ + Nicotinamide adenine dinucleotide phosphate - reduced -> (R)-3-hydroxy-cis-palm-9-eoyl-[acyl-carrier protein] + Nicotinamide adenine dinucleotide phosphate in the cytosol. 3-oxoacyl-[acyl-carrier-protein] reductase (n-C16:1) (EC 1.1.1.100), encoded by WP_089370063.1 or WP_089370906.1 or WP_089371319.1 or WP_089372520.1.
- (R)-3-hydroxy-cis-palm-9-eoyl-[acyl-carrier protein] -> H2O + Trans-3-cis-9-palmitoleoyl-[acyl-carrier protein] in the cytosol. 3-hydroxyacyl-[acyl-carrier-protein] dehydratase (n-C16:1) (EC 4.2.1.61), encoded by WP_089373897.1.
- H+ + Nicotinamide adenine dinucleotide - reduced + Trans-3-cis-9-palmitoleoyl-[acyl-carrier protein] -> Cis-hexadec-9-enoyl-[acyl-carrier protein] (n-C16:1) + Nicotinamide adenine dinucleotide in the cytosol. Enoyl-[acyl-carrier-protein] reductase (NADH) (n-C16:1) (EC 1.3.1.9), encoded by WP_089371608.1 or WP_089372390.1.
- H+ + Cis-hexadec-9-enoyl-[acyl-carrier protein] (n-C16:1) + Malonyl-[acyl-carrier protein] -> 3-oxo-cis-vacc-11-enoyl-[acyl-carrier protein] + Acyl carrier protein + CO2 in the cytosol. 3-oxoacyl-[acyl-carrier-protein] synthase (n-C18:1) (EC 2.3.1.179), encoded by WP_089370279.1 or WP_089372191.1 or WP_089373896.1.
- 3-oxo-cis-vacc-11-enoyl-[acyl-carrier protein] + H+ + Nicotinamide adenine dinucleotide phosphate - reduced -> (R)-3-hydroxy-cis-vacc-11-enoyl-[acyl-carrier protein] + Nicotinamide adenine dinucleotide phosphate in the cytosol. 3-oxoacyl-[acyl-carrier-protein] reductase (n-C18:1) (EC 1.1.1.100), encoded by WP_089370063.1 or WP_089370906.1 or WP_089371319.1 or WP_089372520.1.
- (R)-3-hydroxy-cis-vacc-11-enoyl-[acyl-carrier protein] -> H2O + Trans-3-cis-11-vacceoyl-[acyl-carrier protein] in the cytosol. 3-hydroxyacyl-[acyl-carrier-protein] dehydratase (n-C18:1) (EC 4.2.1.61), encoded by WP_089373897.1.
- H+ + Nicotinamide adenine dinucleotide - reduced + Trans-3-cis-11-vacceoyl-[acyl-carrier protein] -> Nicotinamide adenine dinucleotide + Cis-octadec-11-enoyl-[acyl-carrier protein] (n-C18:1) in the cytosol. Enoyl-[acyl-carrier-protein] reductase (NADH) (n-C18:1) (EC 1.3.1.9), encoded by WP_089371608.1 or WP_089372390.1.
- H+ + Nicotinamide adenine dinucleotide phosphate - reduced + Trans-3-cis-11-vacceoyl-[acyl-carrier protein] -> Nicotinamide adenine dinucleotide phosphate + Cis-octadec-11-enoyl-[acyl-carrier protein] (n-C18:1) in the cytosol. Enoyl-[acyl-carrier-protein] reductase (NADPH) (n-C18:1) (EC 1.3.1.10), encoded by WP_089371608.1.
- Acyl carrier protein + ATP + Hexadecenoate (n-C16:1) -> AMP + Cis-hexadec-9-enoyl-[acyl-carrier protein] (n-C16:1) + Diphosphate in the cytosol. Acyl-[acyl-carrier-protein] synthetase  (n-C16:1), no gene assigned.
- H2O + Cis-hexadec-9-enoyl-[acyl-carrier protein] (n-C16:1) -> Acyl carrier protein + H+ + Hexadecenoate (n-C16:1) in the cytosol. Fatty-acyl-ACP hydrolase (EC 3.1.2.14), encoded by WP_089373944.1.
- Acyl carrier protein + ATP + Dodecanoate (n-C12:0) -> AMP + Dodecanoyl-ACP (n-C12:0ACP) + Diphosphate in the cytosol. Acyl-[acyl-carrier-protein] synthetase  (n-C12:0) (EC 6.2.1.), no gene assigned.
- Dodecanoyl-ACP (n-C12:0ACP) + H2O -> Acyl carrier protein + Dodecanoate (n-C12:0) + H+ in the cytosol. Fatty-acyl-ACP hydrolase (EC 3.1.2.21), encoded by WP_089373944.1.
- Acyl carrier protein + ATP + Decanoate (n-C10:0) -> AMP + Decanoyl-ACP (n-C10:0ACP) + Diphosphate in the cytosol. Acyl-[acyl-carrier-protein] synthetase  (n-C10:0) (EC 6.2.1.20), no gene assigned.
- Decanoyl-ACP (n-C10:0ACP) + H2O -> Acyl carrier protein + Decanoate (n-C10:0) + H+ in the cytosol. Fatty-acyl-ACP hydrolase (EC 3.1.2.21), encoded by WP_089373944.1.
- Acyl carrier protein + ATP + Octanoate (n-C8:0) -> AMP + Octanoyl-ACP (n-C8:0ACP) + Diphosphate in the cytosol. Acyl-[acyl-carrier-protein] synthetase  (n-C8:0) (EC 6.2.1.), no gene assigned.
- H2O + Octanoyl-ACP (n-C8:0ACP) -> Acyl carrier protein + H+ + Octanoate (n-C8:0) in the cytosol. Fatty-acyl-ACP hydrolase (EC 3.1.2.21), encoded by WP_089373944.1.
- H+ + Nicotinamide adenine dinucleotide phosphate - reduced + Trans-3-cis-9-palmitoleoyl-[acyl-carrier protein] -> Cis-hexadec-9-enoyl-[acyl-carrier protein] (n-C16:1) + Nicotinamide adenine dinucleotide phosphate in the cytosol. Enoyl-[acyl-carrier-protein] reductase (NADPH) (n-C16:1) (EC 1.3.1.10), encoded by WP_089371608.1.
- H2O + Cis-tetradec-7-enoyl-[acyl-carrier protein] (n-C14:1) -> Acyl carrier protein + H+ + Tetradecenoate (n-C14:1) in the cytosol. Fatty-acyl-ACP hydrolase (EC 3.1.2.14), encoded by WP_089373944.1.
- H2O + Palmitoyl-ACP (n-C16:0ACP) -> Acyl carrier protein + H+ + Hexadecanoate (n-C16:0) in the cytosol. Fatty-acyl-ACP hydrolase (EC 3.1.2.14), encoded by WP_089373944.1.
- H+ + Nicotinamide adenine dinucleotide phosphate - reduced + Trans-Hexadec-2-enoyl-[acyl-carrier protein] -> Nicotinamide adenine dinucleotide phosphate + Palmitoyl-ACP (n-C16:0ACP) in the cytosol. Enoyl-[acyl-carrier-protein] reductase (NADPH) (n-C16:0) (EC 1.3.1.10), encoded by WP_089371608.1.
- H2O + Myristoyl-ACP (n-C14:0ACP) -> Acyl carrier protein + H+ + Tetradecanoate (n-C14:0) in the cytosol. Fatty-acyl-ACP hydrolase (EC 3.1.2.14), encoded by WP_089373944.1.
- H+ + Nicotinamide adenine dinucleotide phosphate - reduced + Trans-Tetradec-2-enoyl-[acyl-carrier protein] -> Myristoyl-ACP (n-C14:0ACP) + Nicotinamide adenine dinucleotide phosphate in the cytosol. Enoyl-[acyl-carrier-protein] reductase (NADPH) (n-C14:0) (EC 2.3.1.86), encoded by WP_089371608.1.
- H+ + Nicotinamide adenine dinucleotide phosphate - reduced + Trans-Dodec-2-enoyl-[acyl-carrier protein] -> Dodecanoyl-ACP (n-C12:0ACP) + Nicotinamide adenine dinucleotide phosphate in the cytosol. Enoyl-[acyl-carrier-protein] reductase (NADPH) (n-C12:0) (EC 2.3.1.86), encoded by WP_089371608.1.
- H+ + Nicotinamide adenine dinucleotide phosphate - reduced + Trans-Dec-2-enoyl-[acyl-carrier protein] -> Decanoyl-ACP (n-C10:0ACP) + Nicotinamide adenine dinucleotide phosphate in the cytosol. Enoyl-[acyl-carrier-protein] reductase (NADPH) (n-C10:0) (EC 2.3.1.86), encoded by WP_089371608.1.
- Trans-Dec-2-enoyl-[acyl-carrier protein] <-> Cis-dec-3-enoyl-[acyl-carrier protein] (n-C10:1) in the cytosol. Trans-2-decenoyl-ACP isomerase, encoded by WP_089373897.1.
- Cis-dec-3-enoyl-[acyl-carrier protein] (n-C10:1) + H+ + Malonyl-[acyl-carrier protein] -> 3-oxo-cis-dodec-5-enoyl-[acyl-carrier protein] + Acyl carrier protein + CO2 in the cytosol. 3-oxoacyl-[acyl-carrier-protein] synthase (n-C12:1) (EC 2.3.1.41), encoded by WP_089370279.1 or WP_089372191.1 or WP_089373896.1.
- 3-oxo-cis-dodec-5-enoyl-[acyl-carrier protein] + H+ + Nicotinamide adenine dinucleotide phosphate - reduced -> (R)-3-hydroxy-cis-dodec-5-enoyl-[acyl-carrier protein] + Nicotinamide adenine dinucleotide phosphate in the cytosol. 3-oxoacyl-[acyl-carrier-protein] reductase (n-C12:1) (EC 1.1.1.100), encoded by WP_089370063.1 or WP_089370906.1 or WP_089371319.1 or WP_089372520.1.
- (R)-3-hydroxy-cis-dodec-5-enoyl-[acyl-carrier protein] -> H2O + Trans-3-cis-5-dodecenoyl-[acyl-carrier protein] in the cytosol. 3-hydroxyacyl-[acyl-carrier-protein] dehydratase (n-C12:1) (EC 4.2.1.61), encoded by WP_089373897.1.
- H+ + Nicotinamide adenine dinucleotide - reduced + Trans-3-cis-5-dodecenoyl-[acyl-carrier protein] -> Cis-dodec-5-enoyl-[acyl-carrier protein] (n-C12:1) + Nicotinamide adenine dinucleotide in the cytosol. Enoyl-[acyl-carrier-protein] reductase (NADH) (n-C12:1) (EC 1.3.1.9), encoded by WP_089371608.1 or WP_089372390.1.
- Cis-dodec-5-enoyl-[acyl-carrier protein] (n-C12:1) + H+ + Malonyl-[acyl-carrier protein] -> 3-oxo-cis-myristol-7-eoyl-[acyl-carrier protein] + Acyl carrier protein + CO2 in the cytosol. 3-oxoacyl-[acyl-carrier-protein] synthase (n-C14:1) (EC 2.3.1.41), encoded by WP_089370279.1 or WP_089372191.1 or WP_089373896.1.
- 3-oxo-cis-myristol-7-eoyl-[acyl-carrier protein] + H+ + Nicotinamide adenine dinucleotide phosphate - reduced -> (R)-3-hydroxy-cis-myristol-7-eoyl-[acyl-carrier protein] + Nicotinamide adenine dinucleotide phosphate in the cytosol. 3-oxoacyl-[acyl-carrier-protein] reductase (n-C14:1) (EC 1.1.1.100), encoded by WP_089370063.1 or WP_089370906.1 or WP_089371319.1 or WP_089372520.1.
- (R)-3-hydroxy-cis-myristol-7-eoyl-[acyl-carrier protein] -> H2O + Trans-3-cis-7-myristoleoyl-[acyl-carrier protein] in the cytosol. 3-hydroxyacyl-[acyl-carrier-protein] dehydratase (n-C14:1) (EC 4.2.1.61), encoded by WP_089373897.1.
- H+ + Nicotinamide adenine dinucleotide - reduced + Trans-3-cis-7-myristoleoyl-[acyl-carrier protein] -> Nicotinamide adenine dinucleotide + Cis-tetradec-7-enoyl-[acyl-carrier protein] (n-C14:1) in the cytosol. Enoyl-[acyl-carrier-protein] reductase (NADH) (n-C14:1) (EC 1.3.1.9), encoded by WP_089371608.1 or WP_089372390.1.
- H+ + Nicotinamide adenine dinucleotide phosphate - reduced + Trans-3-cis-7-myristoleoyl-[acyl-carrier protein] -> Nicotinamide adenine dinucleotide phosphate + Cis-tetradec-7-enoyl-[acyl-carrier protein] (n-C14:1) in the cytosol. Enoyl-[acyl-carrier-protein] reductase (NADPH) (n-C14:1) (EC 1.3.1.10), encoded by WP_089371608.1.
- H+ + Nicotinamide adenine dinucleotide phosphate - reduced + Trans-3-cis-5-dodecenoyl-[acyl-carrier protein] -> Cis-dodec-5-enoyl-[acyl-carrier protein] (n-C12:1) + Nicotinamide adenine dinucleotide phosphate in the cytosol. Enoyl-[acyl-carrier-protein] reductase (NADPH) (n-C12:1) (EC 1.3.1.10), encoded by WP_089371608.1.
- H+ + Nicotinamide adenine dinucleotide phosphate - reduced + Trans-Oct-2-enoyl-[acyl-carrier protein] -> Nicotinamide adenine dinucleotide phosphate + Octanoyl-ACP (n-C8:0ACP) in the cytosol. Enoyl-[acyl-carrier-protein] reductase (NADPH) (n-C8:0) (EC 2.3.1.86), encoded by WP_089371608.1.
- H+ + Nicotinamide adenine dinucleotide phosphate - reduced + Trans-Hex-2-enoyl-[acyl-carrier protein] -> Hexanoyl-ACP (n-C6:0ACP) + Nicotinamide adenine dinucleotide phosphate in the cytosol. Enoyl-[acyl-carrier-protein] reductase (NADPH) (n-C6:0) (EC 2.3.1.86), encoded by WP_089371608.1.
- But-2-enoyl-[acyl-carrier protein] + H+ + Nicotinamide adenine dinucleotide phosphate - reduced -> Butyryl-ACP (n-C4:0ACP) + Nicotinamide adenine dinucleotide phosphate in the cytosol. Enoyl-[acyl-carrier-protein] reductase (NADPH) (n-C4:0) (EC 2.3.1.86), encoded by WP_089371608.1.
- 2 D-Alanine + ATP <-> ADP + D-Alanyl-D-alanine + H+ + Phosphate in the cytosol. D-alanine-D-alanine ligase (reversible) (EC 6.3.2.4), encoded by WP_089372735.1.
- D-Alanyl-D-alanine + ATP + UDP-N-acetylmuramoyl-L-alanyl-D-gamma-glutamyl-meso-2,6-diaminopimelate -> ADP + H+ + Phosphate + UDP-N-acetylmuramoyl-L-alanyl-D-glutamyl-meso-2,6-diaminopimeloyl-D-alanyl-D-alanine in the cytosol. UDP-N-acetylmuramoyl-L-alanyl-D-glutamyl-meso-2,6-diaminopimeloyl-D-alanyl-D-alanine synthetase (EC 6.3.2.10), encoded by WP_089372876.1.
- Undecaprenyl phosphate + UDP-N-acetylmuramoyl-L-alanyl-D-glutamyl-meso-2,6-diaminopimeloyl-D-alanyl-D-alanine -> Undecaprenyl-diphospho-N-acetylmuramoyl-L-alanyl-D-glutamyl-meso-2,6-diaminopimeloyl-D-alanyl-D-alanine + UMP in the cytosol. Phospho-N-acetylmuramoyl-pentapeptide-transferase (meso-2,6-diaminopimelate) (EC 2.7.8.13), encoded by WP_089373198.1.
- UDP-N-acetyl-D-glucosamine + Undecaprenyl-diphospho-N-acetylmuramoyl-L-alanyl-D-glutamyl-meso-2,6-diaminopimeloyl-D-alanyl-D-alanine -> H+ + Undecaprenyl-diphospho-N-acetylmuramoyl-(N-acetylglucosamine)-L-ala-D-glu-meso-2,6-diaminopimeloyl-D-ala-D-ala + UDP in the cytosol. UDP-N-acetylglucosamine-N-acetylmuramyl-(pentapeptide)pyrophosphoryl-undecaprenol N-acetylglucosamine transferase (EC 2.4.1.227), encoded by WP_089373195.1.
- ATP [cytosol] + Coenzyme A [cytosol] + Dodecanoate (n-C12:0) [periplasm] + H+ [periplasm] -> AMP [cytosol] + Dodecanoyl-CoA (n-C12:0CoA) [cytosol] + H+ [cytosol] + Diphosphate [cytosol]. Fatty-acid-CoA ligase (dodecanoate transport via vectoral Co-A coupling), encoded by WP_089371452.1.
- ATP [cytosol] + Coenzyme A [cytosol] + H+ [periplasm] + Tetradecanoate (n-C14:0) [periplasm] -> AMP [cytosol] + H+ [cytosol] + Diphosphate [cytosol] + Tetradecanoyl-CoA (n-C14:0CoA) [cytosol]. Fatty-acid-CoA ligase (tetradecanoate transport via vectoral Co-A coupling), encoded by WP_089371452.1.
- H2O + Tetradecanoyl-CoA (n-C14:0CoA) -> Coenzyme A + H+ + Tetradecanoate (n-C14:0) in the cytosol. Fatty-acid-CoA thioesterase (tetradecanoate) (EC 3.1.2.2), encoded by WP_089370389.1.
- ATP [cytosol] + Coenzyme A [cytosol] + H+ [periplasm] + Tetradecenoate (n-C14:1) [periplasm] -> AMP [cytosol] + H+ [cytosol] + Diphosphate [cytosol] + Tetradecenoyl-CoA (n-C14:1CoA) [cytosol]. Fatty-acid-CoA ligase (tetradecenoate transport via vectoral Co-A coupling), encoded by WP_089371452.1.
- ATP [cytosol] + Coenzyme A [cytosol] + H+ [periplasm] + Hexadecanoate (n-C16:0) [periplasm] -> AMP [cytosol] + H+ [cytosol] + Palmitoyl-CoA (n-C16:0CoA) [cytosol] + Diphosphate [cytosol]. Fatty-acid-CoA ligase (hexadecanoate transport via vectoral Co-A coupling), encoded by WP_089371452.1.
- H2O + Palmitoyl-CoA (n-C16:0CoA) -> Coenzyme A + H+ + Hexadecanoate (n-C16:0) in the cytosol. Fatty-acid-CoA thioesterase (hexadecanoate) (EC 3.1.2.22), encoded by WP_089370389.1.
- ATP [cytosol] + Coenzyme A [cytosol] + H+ [periplasm] + Hexadecenoate (n-C16:1) [periplasm] -> AMP [cytosol] + H+ [cytosol] + Hexadecenoyl-CoA (n-C16:1CoA) [cytosol] + Diphosphate [cytosol]. Fatty-acid-CoA ligase (hexadecenoate transport via vectoral Co-A coupling), encoded by WP_089371452.1.
- H2O + Hexadecenoyl-CoA (n-C16:1CoA) -> Coenzyme A + H+ + Hexadecenoate (n-C16:1) in the cytosol. Fatty-acid-CoA thioesterase (hexadecenoate), encoded by WP_089370389.1.
- ATP [cytosol] + Coenzyme A [cytosol] + H+ [periplasm] + Octadecanoate (n-C18:0) [periplasm] -> AMP [cytosol] + H+ [cytosol] + Diphosphate [cytosol] + Stearoyl-CoA (n-C18:0CoA) [cytosol]. Fatty-acid-CoA ligase (octadecanoate transport via vectoral Co-A coupling), encoded by WP_089371452.1.
- ATP [cytosol] + Coenzyme A [cytosol] + H+ [periplasm] + Octadecenoate (n-C18:1) [periplasm] -> AMP [cytosol] + H+ [cytosol] + Octadecenoyl-CoA (n-C18:1CoA) [cytosol] + Diphosphate [cytosol]. Fatty-acid-CoA ligase (octadecenoate transport via vectoral Co-A coupling), encoded by WP_089371452.1.
- ATP [cytosol] + Coenzyme A [cytosol] + H+ [periplasm] + Hexanoate (n-C6:0) [periplasm] -> AMP [cytosol] + H+ [cytosol] + Hexanoyl-CoA (n-C6:0CoA) [cytosol] + Diphosphate [cytosol]. Fatty-acid-CoA ligase (hexanoate transport via vectoral Co-A coupling), encoded by WP_089371452.1.
- H2O + Hexanoyl-CoA (n-C6:0CoA) -> Coenzyme A + H+ + Hexanoate (n-C6:0) in the cytosol. Fatty-acid-CoA thioesterase (hexanoate), no gene assigned.
- Acetyl-CoA + D-Glucosamine 1-phosphate -> N-Acetyl-D-glucosamine 1-phosphate + Coenzyme A + H+ in the cytosol. Glucosamine-1-phosphate N-acetyltransferase (EC 2.3.1.157), encoded by WP_089372008.1 or WP_089373062.1.
- N-Acetyl-D-glucosamine 1-phosphate + H+ + UTP -> Diphosphate + UDP-N-acetyl-D-glucosamine in the cytosol. UDP-N-acetylglucosamine diphosphorylase (EC 2.7.7.23), encoded by WP_089372008.1 or WP_089373062.1.
- Phosphoenolpyruvate + UDP-N-acetyl-D-glucosamine -> Phosphate + UDP-N-acetyl-3-O-(1-carboxyvinyl)-D-glucosamine in the cytosol. UDP-N-acetylglucosamine 1-carboxyvinyltransferase (EC 2.5.1.7), encoded by WP_089373555.1.
- H+ + Nicotinamide adenine dinucleotide phosphate - reduced + UDP-N-acetyl-3-O-(1-carboxyvinyl)-D-glucosamine -> Nicotinamide adenine dinucleotide phosphate + UDP-N-acetylmuramate in the cytosol. UDP-N-acetylenolpyruvoylglucosamine reductase (EC 1.3.1.98), encoded by WP_089372645.1.
- L-Alanine + ATP + UDP-N-acetylmuramate -> ADP + H+ + Phosphate + UDP-N-acetylmuramoyl-L-alanine in the cytosol. UDP-N-acetylmuramoyl-L-alanine synthetase (EC 6.3.2.8), encoded by WP_089373194.1.
- ATP + D-Glutamate + UDP-N-acetylmuramoyl-L-alanine -> ADP + H+ + Phosphate + UDP-N-acetylmuramoyl-L-alanyl-D-glutamate in the cytosol. UDP-N-acetylmuramoyl-L-alanyl-D-glutamate synthetase (EC 6.3.2.9), encoded by WP_089373197.1.
- Meso-2,6-Diaminoheptanedioate + ATP + UDP-N-acetylmuramoyl-L-alanyl-D-glutamate -> ADP + H+ + Phosphate + UDP-N-acetylmuramoyl-L-alanyl-D-gamma-glutamyl-meso-2,6-diaminopimelate in the cytosol. UDP-N-acetylmuramoyl-L-alanyl-D-glutamyl-meso-2,6-diaminopimelate synthetase (EC 6.3.2.13), encoded by WP_089373199.1.
- CTP + D-Glucose 1-phosphate + H+ <-> Diphosphate + CDP-glucose in the cytosol. Alpha-D-glucose cytidylyltransferase (EC 2.7.7.33), no gene assigned.
- CDP-glucose -> H2O + CDP-4-dehydro-6-deoxy-D-glucose in the cytosol. CDP glucose 4 6 dehydratase (EC 4.2.1.45), no gene assigned.
- H+ + Nicotinamide adenine dinucleotide - reduced + CDP-4-dehydro-6-deoxy-D-glucose -> H2O + Nicotinamide adenine dinucleotide + CDP-4-dehydro-3-6-dideoxy-D-glucose in the cytosol. CDP 4 dehydro 6 deoxyglucose reductase, no gene assigned.
- H+ + Nicotinamide adenine dinucleotide - reduced + CDP-4-dehydro-3-6-dideoxy-D-glucose -> Nicotinamide adenine dinucleotide + CDP-abequose in the cytosol. CDP abequose synthase, no gene assigned.
- DTTP + D-Glucose 1-phosphate + H+ -> DTDPglucose + Diphosphate in the cytosol. Glucose-1-phosphate thymidylyltransferase (EC 2.7.7.24), encoded by WP_089370964.1 or WP_089372946.1.
- DTDPglucose -> DTDP-4-dehydro-6-deoxy-D-glucose + H2O in the cytosol. DTDPglucose 4,6-dehydratase (EC 4.2.1.46), encoded by WP_089370944.1 or WP_089370965.1 or WP_089372948.1.
- DTDP-4-dehydro-6-deoxy-D-glucose -> DTDP-4-dehydro-6-deoxy-L-mannose in the cytosol. DTDP-4-dehydrorhamnose 3,5-epimerase (EC 5.1.3.13), encoded by WP_089370963.1.
- DTDP-4-dehydro-6-deoxy-L-mannose + H+ + Nicotinamide adenine dinucleotide phosphate - reduced -> DTDP-L-rhamnose + Nicotinamide adenine dinucleotide phosphate in the cytosol. DTDP-4-dehydrorhamnose reductase (EC 1.1.1.133), encoded by WP_089370962.1.
- D-Glucose 1-phosphate + H+ + UTP -> Diphosphate + UDPglucose in the cytosol. UTP-glucose-1-phosphate uridylyltransferase (irreversible) (EC 2.7.7.9), encoded by WP_089370380.1.
- H2O + 2 Nicotinamide adenine dinucleotide + UDPglucose -> 3 H+ + 2 Nicotinamide adenine dinucleotide - reduced + UDP-D-glucuronate in the cytosol. UDPglucose 6-dehydrogenase (EC 1.1.1.22), encoded by WP_089370346.1.
- D-Fructose 6-phosphate + L-Glutamine -> D-Glucosamine 6-phosphate + L-Glutamate in the cytosol. Glutamine-fructose-6-phosphate transaminase (EC 2.6.1.16), encoded by WP_089370565.1.
- D-Glucosamine 1-phosphate <-> D-Glucosamine 6-phosphate in the cytosol. Phosphoglucosamine mutase (EC 5.4.2.10), no gene assigned.
- D-Glutamate <-> L-Glutamate in the cytosol. Glutamate racemase (EC 5.1.1.3), encoded by WP_089369572.1.
- 2 Undecaprenyl-diphospho-N-acetylmuramoyl-(N-acetylglucosamine)-L-ala-D-glu-meso-2,6-diaminopimeloyl-D-ala-D-ala -> 2 H+ + Two linked disacharide pentapeptide murein units (uncrosslinked, middle of chain) + 2 Undecaprenyl diphosphate in the extracellular space. Murein polymerizing transglycosylase, encoded by WP_089372469.1.
- Two linked disacharide pentapeptide murein units (uncrosslinked, middle of chain) -> D-Alanine + Two disacharide linked murein units, pentapeptide crosslinked tetrapeptide (A2pm->D-ala) (middle of chain) in the extracellular space. Murein crosslinking transpeptidase 1A:(A2pm->D-ala) (periplasm), encoded by WP_089372469.1.
- Two linked disacharide pentapeptide murein units (uncrosslinked, middle of chain) -> D-Alanyl-D-alanine + Two disacharide linked murein units, pentapeptide corsslinked tripeptide (A2pm->A2pm) (middle of chain) in the extracellular space. Murein crosslinking transpeptidase 1B:(A2pm->A2pm) (periplasm), encoded by WP_089372469.1.
- Two linked disacharide pentapeptide murein units (uncrosslinked, middle of chain) + Undecaprenyl-diphospho-N-acetylmuramoyl-(N-acetylglucosamine)-L-ala-D-glu-meso-2,6-diaminopimeloyl-D-ala-D-ala -> H+ + Three linked disacharide pentapeptide murein units (uncrosslinked, middle of chain) + Undecaprenyl diphosphate in the extracellular space. Murein polymerizing transglycosylase 2 (three linked units), encoded by WP_089372469.1.
- Three linked disacharide pentapeptide murein units (uncrosslinked, middle of chain) -> 2 D-Alanine + Three disacharide linked murein units (pentapeptide crosslinked tetrapeptide (A2pm->D-ala) tetrapeptide corsslinked tetrapeptide (A2pm->D-ala)) (middle of chain) in the extracellular space. Murein crosslinking transpeptidase 1A:(A2pm->D-ala) (periplasm), encoded by WP_089372469.1.
- H2O + Undecaprenyl diphosphate -> H+ + Phosphate + Undecaprenyl phosphate in the extracellular space. Undecaprenyl-diphosphatase (periplasm), encoded by WP_089370039.1.
- Acetyl-CoA + Undecaprenyl diphosphate galactose-rhamnose-mannose-abequose -> Coenzyme A + Undecaprenyl diphosphate galactose-rhamnose-mannose-abequose-acetyl in the cytosol. O-antigen Acetyl-Transferase, no gene assigned.
- H2O + Undecaprenyl diphosphate -> H+ + Phosphate + Undecaprenyl phosphate in the cytosol. Undecaprenyl-diphosphatase, encoded by WP_089370039.1.
- Undecaprenyl phosphate + Uridine 5''-diphospho-{beta}-4-deoxy-4-amino-L-arabinose -> Undecaprenyl phosphate-4-amino-4-deoxy-L-arabinose + UDP in the cytosol. Undecaprenyl phosphate 4-amino-4-deoxy L-arabinose synthase, encoded by WP_089372538.1.
- GDP-D-mannose + H2O -> GMP + 2 H+ + D-Mannose 1-phosphate in the cytosol. GDP-mannose phyrophosphatase (EC 3.6.1.21), encoded by WP_089370025.1.
- GDP + H+ + D-Mannose 1-phosphate -> GDP-D-mannose + Phosphate in the cytosol. Mannose-1-phosphate guanylyltransferase (GDP) (EC 2.7.7.22), encoded by WP_089373002.1.